D-xylose degradation in Metarhizium brunneum

Class: Carbohydrate metabolism. Proteins placed by automatic annotation (unreviewed entries).

Other members. Genes: xyl1 (G6M90_00g057480, A0A7D5UXL7)
